NP+001258431
Organism: Rattus norvegicus (translated from human by orthology)
Evidence: text mining, prediction, high-throughput screens or automatic expansion of pathway diagrams; not curated as such by hand
Identifier: NP_001258431

Text-mined or predicted regulation:
1. Phosphorylation at Tyr275 by Abl1 [REACH; PMID 24412473]